Organism: Talaromyces marneffei ATCC 18224. Proteins placed by automatic annotation (unreviewed entries).

Sub-pathway: L-glutamate 5-semialdehyde from L-glutamate
Step 2 of 2: glutamate-5-semialdehyde dehydrogenase (EC 1.2.1.41). Genes: PMAA_069710 (B6Q8S3)
  L-glutamate 5-semialdehyde + phosphate + NADP(+) = L-glutamyl 5-phosphate + NADPH + H(+) [RHEA:19541]

Sub-pathway: L-glutamate 5-semialdehyde from L-ornithine
Step 1 of 1: ornithine aminotransferase (EC 2.6.1.13). Genes: PMAA_056310 (B6QL62), PMAA_051530 (B6QN02)
  a 2-oxocarboxylate + L-ornithine = L-glutamate 5-semialdehyde + an L-alpha-amino acid [RHEA:13877]

Sub-pathway: L-proline from L-glutamate 5-semialdehyde
Step 1 of 1: pyrroline-5-carboxylate reductase (EC 1.5.1.2). Genes: PMAA_092230 (B6QK66)
  L-proline + NADP(+) = (S)-1-pyrroline-5-carboxylate + NADPH + 2 H(+) [RHEA:14109]

Pathway: L-proline biosynthesis (amino-acid biosynthesis) in Talaromyces marneffei ATCC 18224.
